Organism: archaeon GW2011 AR15, genome GCA_000830295.1 (Other_Archaea); 15 of 21 orthologous groups of one pathway present.

- RpsB, Ribosomal protein S2 (COG0052): QT06_C0001G0476 (AJF61316.1, 197 aa)
- RpsC, Ribosomal protein S3 (COG0092): QT06_C0001G0549 (AJF61389.1, 266 aa)
- RpsD, Ribosomal protein S4 or related protein (COG0522): QT06_C0001G0382 (AJF61223.1, 212 aa)
- RpsE, Ribosomal protein S5 (COG0098): QT06_C0001G0534 (AJF61374.1, 267 aa)
- RpsG, Ribosomal protein S7 (COG0049): QT06_C0001G0067 (AJF60919.1, 198 aa)
- RpsH, Ribosomal protein S8 (COG0096): QT06_C0001G0539 (AJF61379.1, 130 aa)
- RpsI, Ribosomal protein S9 (COG0103): QT06_C0001G0377 (AJF61218.1, 135 aa)
- RpsJ, Ribosomal protein S10 (COG0051): QT06_C0001G1286 (AJF62101.1, 103 aa)
- RpsK, Ribosomal protein S11 (COG0100): QT06_C0001G0381 (AJF61222.1, 163 aa)
- RpsL, Ribosomal protein S12 (COG0048): QT06_C0001G0068 (AJF60920.1, 145 aa)
- RpsM, Ribosomal protein S13 (COG0099): QT06_C0001G0383 (AJF61224.1, 157 aa)
- RpsN, Ribosomal protein S14 (COG0199): QT06_C0001G0540 (AJF61380.1, 78 aa)
- RpsO, Ribosomal protein S15P/S13E (COG0184): QT06_C0001G0231 (AJF61076.1, 150 aa)
- RpsQ, Ribosomal protein S17 (COG0186): QT06_C0001G0545 (AJF61385.1, 92 aa)
- RpsS, Ribosomal protein S19 (COG0185): QT06_C0001G0551 (AJF61391.1, 126 aa)
Not found in this genome: RpsA (COG0539), RpsF (COG0360), RpsP (COG0228), RpsR (COG0238), RpsT (COG0268), RpsU (COG0828)

Pathway or system: Ribosome 30S subunit.
